One subsystem of Path2Models BMID000000140930, a genome-scale metabolic model of Volvox carteri f. nagariensis: 5 reactions and 6 genes.
The model assigns no subsystems; reactions are grouped by the KEGG pathway of their KEGG reaction, so a group may be only a fragment of its pathway. Arrows are two-way because the pipeline did not curate directions.

1. D-Ribulose-5-phosphate 3-epimerase, EC 5.1.3.1
   D-xylulose 5-phosphate(2-) ⇌ D-ribulose 5-phosphate(2-)  (intracellular)
   Genes: VOLCADRAFT_109319

2. UTP:alpha-D-glucose-1-phosphate uridylyltransferase, EC 2.7.7.9
   H(+) + diphosphate(3-) + UDP-D-glucose(2-) ⇌ H(+) + UTP (3-) + alpha-D-glucose 1-phosphate(2-)  (intracellular)
   Genes: VOLCADRAFT_105295

3. UTP:1-phospho-alpha-D-glucuronate uridylyltransferase, EC 2.7.7.44, 2.7.7.64
   H(+) + diphosphate(3-) + UDP-alpha-D-glucuronate(3-) ⇌ H(+) + 1-phosphonato-alpha-D-glucuronate(3-) + UTP (3-)  (intracellular)
   Genes: VOLCADRAFT_120799

4. UDP-glucose:NAD+ 6-oxidoreductase, EC 1.1.1.22
   H2O + UDP-D-glucose(2-) + 2 NAD(+) ⇌ 3 H(+) + 2 NADH(2-) + UDP-alpha-D-glucuronate(3-)  (intracellular)
   Genes: VOLCADRAFT_107492 or VOLCADRAFT_72551

5. 2,5-dioxopentanoate:NADP+ 5-oxidoreductase, EC 1.2.1.-, 1.2.1.26, 1.2.1.3
   H2O + NADP(+) + 2,5-dioxopentanoate ⇌ 2 H(+) + 2-oxoglutarate + NADPH  (intracellular)
   Genes: VOLCADRAFT_73567

Genes: VOLCADRAFT_109319, VOLCADRAFT_105295, VOLCADRAFT_107492, VOLCADRAFT_72551, VOLCADRAFT_120799, VOLCADRAFT_73567

Subsystem: Pentose and glucuronate interconversions